# Uchl5
Organism: Rattus norvegicus (translated from human by orthology)
Identifier: Q5HZY3

Regulation collected from pathway and interaction resources:
- Adrm1 (Proteasomal ubiquitin receptor ADRM1) activates Uchl5 [BioGRID, HINT, HPRD, IntAct, Lit-BM-17, SPIKE, Wang; PMID 20471946, 35451368, 16501559, 16906146, 16990800, 17139257, 18922472, 19490896, 19615732, 24752541, 25702870, 28442575, 28598414, 30217970, 32857986, 33961781, 21516116, 25416956, 31515488, 26186194, 16713569]
- Signalling regulators without a cited paper, each inhibits Uchl5: Snca [Wang]
- Binding partners, no direction known: A0A8I5ZNE7 [HINT, Wang; PMID 18922472, 19490896, 19615732, 33961781, 35271311]; A0A8I6A8J5 [HINT, Wang; PMID 18922472, 19490896, 19615732, 26496610, 33961781]; A0A8I6ADL0 [HINT, HPRD, Lit-BM-17, SPIKE, Wang; PMID 11163772, 18922472, 19490896, 19615732, 33961781, 26186194, 16189514]; A6IDU4 [HINT, Wang; PMID 24811749, 35271311]; A6JWF9 [HINT, Wang; PMID 18922472, 19615732, 33961781, 35271311]; A6K5A1 [HINT, Wang; PMID 18922472, 19490896, 19615732, 33961781, 35271311]; A6KDZ6 [HINT, Wang; PMID 18922472, 19490896, 19615732, 33961781, 35271311]; Actr8 [HINT, IntAct; PMID 18922472, 33961781]; Haus7 [HPRD, Lit-BM-17; PMID 11163772]; Ino80e [HINT, IntAct; PMID 18922472, 19615732, 21303910, 33961781]; Nfrkb [BioGRID, HINT, HuRI, IntAct, Lit-BM-17; PMID 32351584, 18922472, 19615732, 25702870, 25702872, 33961781, 25416956, 25194926, 26186194]; Psma1 [HINT, Wang; PMID 18922472, 19490896, 35271311]; Psma2 [HINT, Wang; PMID 18922472, 19490896, 35271311]; Psma3 [HINT, Wang; PMID 18922472, 19490896, 35271311]; Psma4 [HINT, Wang; PMID 18922472, 19490896, 35271311]; Psma5 [HINT, Wang; PMID 18922472, 19490896, 35271311]; Psma7 [HINT, Wang; PMID 18922472, 19490896]; Psmb1 [HINT, Wang; PMID 18922472, 19490896, 35271311]; Psmb2 [HINT, Wang; PMID 18922472, 19490896, 35271311]; Psmb3 [HINT, Wang; PMID 18922472, 19490896, 19615732, 35271311]; Psmb4 [HINT, Wang; PMID 18922472, 19490896, 35271311]; Psmb5 [HINT, Wang; PMID 18922472, 19615732, 35271311]; Psmb6 [HINT, Wang; PMID 18922472, 19615732, 35271311]; Psmb6l1 [HINT, Wang; PMID 18922472, 19615732, 35271311]; Psmb7 [HINT, Wang; PMID 18922472, 19490896, 35271311]; Psmc1 [HINT, Wang; PMID 18922472, 19490896, 19615732, 26496610, 33961781]; Psmc3 [HINT, Wang; PMID 18922472, 19490896, 19615732, 33961781, 35271311]; Psmc4 [HINT, Wang; PMID 18922472, 19490896, 19615732, 33961781, 35271311]; Psmc5 [HINT, Wang; PMID 18922472, 19490896, 19615732, 33961781, 35271311]; Psmd10 [HINT, Wang; PMID 19490896, 19615732, 33961781, 35271311]
- Binding partners, no direction known: Psmd11 [HINT, Wang; PMID 18922472, 19490896, 19615732, 33961781, 35271311]; Psmd12 [HINT, Wang; PMID 18922472, 19490896, 19615732, 33961781, 35271311]; Psmd13 [HINT, Wang; PMID 18922472, 19490896, 33961781, 35271311]; Psmd2 [HINT, IntAct, SPIKE, Wang; PMID 16990800, 18922472, 19490896, 19615732, 33961781, 35271311]; Psmd4 [HINT, IntAct, SPIKE, Wang; PMID 17139257, 18922472, 19490896, 19615732, 33961781, 35271311]; Psmd6 [HINT, Wang; PMID 18922472, 19490896, 19615732, 33961781, 35271311]; Psmd7 [HINT, Wang; PMID 18922472, 19490896, 19615732, 33961781, 35271311]; Psmd8 [HINT, HPRD, Lit-BM-17, SPIKE, Wang; PMID 11163772, 18922472, 19490896, 19615732, 33961781, 26186194, 16189514]; Tfpt [HINT, IntAct; PMID 18922472, 19615732, 33961781]; Ube3a [HINT, Wang; PMID 24743594, 33961781]; Uchl5 [BioGRID, HINT, Lit-BM-17, NetPath; PMID 21953935, 21851340, 21995438, 24752541, 25702870, 25702872, 28292943, 18922472, 17052192]